# Arabinogalactan biosynthesis - Mycobacterium - Mycobacterium novum
KEGG pathway mnm00572
Organism: Mycobacterium novum (Prokaryotes > Bacteria > Actinomycetota > Mycobacterium)
Projected from a reference pathway through KEGG orthologs, so not all of it need apply to this organism.
Only part of this genome's gene assignments is listed here.
Class: Metabolism > Glycan biosynthesis and metabolism

Galactofuranan biosynthesis, decaprenyl phosphate + UDP-GlcNAc (+ dTDP-Rha/UDP-Galf) => GL-5 (module M00888, complete in this genome):
1) Decaprenol phosphate + UDP-N-acetyl-D-glucosamine => GlcNAc-pyrophosphoryldecaprenol. UDP-N-acetyl-D-glucosamine + Decaprenol phosphate <=> UMP + GlcNAc-pyrophosphoryldecaprenol (R12075, EC 2.7.8.35). Catalysed by UDP-GlcNAc:undecaprenyl-phosphate/decaprenyl-phosphate GlcNAc-1-phosphate transferase: wecA (MNVM_05560).
2) GlcNAc-pyrophosphoryldecaprenol + dTDP-L-rhamnose => Rhamnosyl-N-acetyl-glucosaminyl-decaprenyl diphosphate. dTDP-L-rhamnose + GlcNAc-pyrophosphoryldecaprenol <=> dTDP + Rhamnosyl-N-acetyl-glucosaminyl-decaprenyl diphosphate (R12077, EC 2.4.1.289). Catalysed by N-acetylglucosaminyl-diphospho-decaprenol L-rhamnosyltransferase: wbbL (MNVM_30530).
3) Rhamnosyl-N-acetyl-glucosaminyl-decaprenyl diphosphate + UDP-alpha-D-galactofuranose => Glycolipid 3. UDP-alpha-D-galactofuranose + Rhamnosyl-N-acetyl-glucosaminyl-decaprenyl diphosphate <=> UDP + Glycolipid 3 (R12078, EC 2.4.1.287). Catalysed by rhamnopyranosyl-N-acetylglucosaminyl-diphospho-decaprenol beta-1,3/1,4-galactofuranosyltransferase: glfT1 (MNVM_21080).
4) Glycolipid 3 => Glycolipid 4. UDP-alpha-D-galactofuranose + Glycolipid 3 <=> UDP + Glycolipid 4 (R12079, EC 2.4.1.287). Catalysed by rhamnopyranosyl-N-acetylglucosaminyl-diphospho-decaprenol beta-1,3/1,4-galactofuranosyltransferase: glfT1.
5) Glycolipid 4 => Glycolipid 5. UDP-alpha-D-galactofuranose + Glycolipid 4 <=> UDP + Glycolipid 5 (R12080, EC 2.4.1.288). Catalysed by galactofuranosylgalactofuranosylrhamnosyl-N-acetylglucosaminyl-diphospho-decaprenol beta-1,5/1,6-galactofuranosyltransferase: glfT2 (MNVM_20580).

Further reactions:
  AGP + Trehalose monomycolate => mAGP. Trehalose monomycolate + AGP <=> alpha,alpha-Trehalose + mAGP (R13278, EC 2.3.1.-). Catalysed by diacylglycerol O-acyltransferase / trehalose O-mycolyltransferase / mycolyltransferase Ag85: fbpC (MNVM_20020), fbpA (MNVM_20620), fbpB_1 (MNVM_29820), fbpB_2 (MNVM_40800).

Other genes on the map:
  embA (MNVM_20790): arabinosyltransferase A [K11385; EC 2.4.2.-]
  embB (MNVM_20780): arabinosyltransferase B [K11386; EC 2.4.2.-]
  aftA (MNVM_20830): arabinofuranosyltransferase AftA [K13686; EC 2.4.2.46]
  aftB (MNVM_20610): arabinofuranosyltransferase [K13687; EC 2.4.2.-]
  MNVM_36290: alpha-(1->3)-arabinofuranosyltransferase [K16647; EC 2.4.2.47]
  aftD (MNVM_16030): arabinofuranan 3-O-arabinosyltransferase [K16648; EC 2.4.2.-]
  MNVM_30510: hypothetical protein [K27775]

Modules complete in this genome:
  Galactofuranan biosynthesis, decaprenyl phosphate + UDP-GlcNAc (+ dTDP-Rha/UDP-Galf) => GL-5 (M00888)
